L-alanine degradation via dehydrogenase pathway in Alkalihalophilus marmarensis DSM 21297

Class: Amino-acid degradation. Proteins placed by automatic annotation (unreviewed entries).

Sub-pathway: NH(3) and pyruvate from L-alanine
Step 1 of 1: alanine dehydrogenase (EC 1.4.1.1). Genes: A33I_01445 (U6SKD9), A33I_11805 (U6SNW7)
  L-alanine + NAD(+) + H2O = pyruvate + NH4(+) + NADH + H(+) [RHEA:18405]
